XMP biosynthesis via de novo pathway in Pseudomonas graminis

Class: Purine metabolism. Proteins placed by automatic annotation (unreviewed entries).

Sub-pathway: XMP from IMP
Step 1 of 1: IMP dehydrogenase (EC 1.1.1.205). Genes: guaB (FX982_02475, A0A6M8MN89)
  IMP + NAD(+) + H2O = XMP + NADH + H(+) [RHEA:11708]
